heme b biosynthesis I (aerobic)

Organism: Oryza rufipogon
Source: OrufipogonCyc enzyme list, placed on PMN pathways by enzyme name (computationally predicted pathway/genome database)

Identifier: HEME-BIOSYNTHESIS-II
Pathway class: Heme b Biosynthesis
Part of: superpathay of heme b biosynthesis from glutamate
Linked pathways: heme b -> protoheme + (2E,6E)-farnesyl diphosphate + H2O => ferroheme o + diphosphate; uroporphyrinogen-III -> tetrapyrrole biosynthesis I (from glutamate)
Evidence in the reference record: experimental

Summary (from the reference record of this pathway):
General background: Heme (protoheme, heme b) is an iron-containing prosthetic group found in many essential proteins including cytochromes and heme-containing globins. It is a porphyrin member of the cyclic tetrapyrroles. It is biosynthesized as protoheme, but different derivatives of protoheme can be formed that differ in modifications to the porphyrin ring, including how it is bound to the protein, such as for instance in heme o or heme d. The protoheme biosynthetic pathway shown here for plants is generally found in archae and some bacteria (including ECOLI) [PMID 13680202] [PMID 12177321] [PMID 16093570]. In all these organisms the tetrapyrrole biosynthesis pathway starts with glutamate (see tetrapyrrole biosynthesis I (from glutamate)). Plants biosynthesize heme and compounds derived from heme via glutamate for various biological functions such as photosynthetic and respiratory cytochromes (energy transduction), oxidases (catalase, peroxidase) employed for scavenging reactive oxygen species (ROS), hemoglobin including leghemoglobin (oxygen homeostasis) and cytochrome P450 for the production of specialized (secondary) metabolites [PMID 17416636]. There is a similar pathway for the biosynthesis of heme in E.coli and several other species of bacteria. However, it includes an enzyme, anaerobic coproporphyrinogen III oxidase (EC 1.3.99.22), that can catalyze the transition from coproporphyrinogen III to protoporphyrinogen IX without the need for molecular oxygen. This enzyme is found in many bacteria, but does not appear to be present in archaea or eukarya (the only reference for the enzyme in a eukaryote is in the organism Tetrahymena thermophila, but this finding is based on sequence analysis alone, and has not been verified biochemically) [PMID 12114526]. About the pathway: There are several branchpoints along the way from glutamate to heme that give rise to various other essential, structural related compounds of heme. One branch point at uroporphyrinogen-III leads to biosynthesis of siroheme (see siroheme biosynthesis), a heme-like prosthetic group that is found in only two but indispensable plant enzymes, sulfite and nitrite reductases [PMID 9006913]. A second branch point at protoporphyrin IX leads to biosynthesis of chlorophyll in plants (see 3,8-divinyl-chlorophyllide a biosynthesis I (aerobic, light-dependent)) and bacteriochlorophyll in photosynthetic bacteria. Two enzymes at that branchpoint, i.e. ferrochelatase [PMID 17416636] and Mg-chelatase decide whether protoporphyrin IX is channeled towards Mg-containing chlorophyllides or Fe-containing hemes. The two ferrochelatases (FC1 and FC2) found in Arabidopsis thaliana have been identified and characterized. The difference in expression pattern and localization between the two ferrochelatases has been interpreted as a division of the corresponding function. FC1 has been shown to be co-expressed with the entry enzyme of the tetrapyrrole biosynthesis I (from glutamate), i.e. glutamyl-tRNA reductase (HEMA2) and is involved under normal conditions in heme biosynthesis in non-photosynthetic tissues. However, under oxidative stress, FC1 together with HEMA2 is induced in photosynthetic tissues and contributes to heme supply for defensive hemoproteins such as cytochrome P450's. The other cooperative pair, i.e. FC2 and HEMA1 is involved under normal conditions in heme biosynthesis in photosynthetic tissues [PMID 17416636]. Two more enzymes involved in the heme biosynthesis have been characterized in Arabidopsis thaliana so far. Coproporphyrinogen III oxidase, which forms protoporphyrinogen IX by oxidative decarboxylation and protoporphyrinogen oxidase generating protoporphyrin IX the aforementioned branchpoint compound of the pathway [PMID 8982084].

Reactions in order:
1. uroporphyrinogen-III + 4 H+ => coproporphyrinogen III + 4 CO2 (EC 4.1.1.37; UROGENDECARBOX-RXN)
   enzyme: uroporphyrinogen decarboxylase, encoded by ORUFI01G25950, ORUFI03G17130, ORUFI03G17340
2. coproporphyrinogen III + dioxygen + 2 H+ => protoporphyrinogen IX + 2 CO2 + 2 H2O (EC 1.3.3.3; RXN0-1461)
   enzyme: coproporphyrinogen III oxidase, encoded by ORUFI04G26570
3. protoporphyrinogen IX + 3 dioxygen => protoporphyrin IX + 3 hydrogen peroxide (EC 1.3.3.4; PROTOPORGENOXI-RXN)
   enzyme: protoporphyrinogen oxidase, encoded by ORUFI04G18370, ORUFI01G12880, ORUFI12G08760
4. protoporphyrin IX + Fe2+ => protoheme + 2 H+ (EC 4.98.1.1; PROTOHEMEFERROCHELAT-RXN; location: periplasm (sensu Gram-negative Bacteria), cytosol)
   enzyme: ferrochelatase, encoded by ORUFI05G14460, ORUFI09G04970

Genes (9): ORUFI01G25950, ORUFI03G17130, ORUFI03G17340, ORUFI04G26570, ORUFI04G18370, ORUFI01G12880, ORUFI12G08760, ORUFI05G14460, ORUFI09G04970
